A KEGG organism pathway
Organism: Antarcticibacterium flavum (Prokaryotes > Bacteria > Bacteroidota > Antarcticibacterium)
Genes are placed on KEGG's reference pathway by orthology. The organism may not use every step.

Reactions
  L-Methionine => S-Adenosyl-L-methionine. Orthophosphate + Diphosphate + S-Adenosyl-L-methionine <=> ATP + L-Methionine + H2O (R00177, EC 2.5.1.6). Catalysed by S-adenosylmethionine synthetase: FHG64_05545.
  cis-beta-D-Glucosyl-2-hydroxycinnamate => cis-2-Hydroxycinnamate. cis-beta-D-Glucosyl-2-hydroxycinnamate + H2O <=> cis-2-Hydroxycinnamate + D-Glucose (R04998, EC 3.2.1.21). Catalysed by beta-glucosidase: bglX (FHG64_05350), bglX (FHG64_08525), FHG64_17815.

This pathway is Biosynthesis of various plant secondary metabolites - Antarcticibacterium flavum.
KEGG pathway afla00999
Class: Metabolism > Biosynthesis of other secondary metabolites
